Cell wall organisation > pectin > rhamnogalacturonan II
Citrus clementina, MapMan bin assignment (PLAZA 5.0)

Identifier: 21.3.3
Parent bin: Cell wall organisation > pectin
Child terms with annotated genes: Cell wall organisation > pectin > rhamnogalacturonan II > biosynthesis (4)

Cell wall organisation > pectin > rhamnogalacturonan II > biosynthesis (4):
LOC18045871, LOC18053850, LOC18049936, LOC18031288
